Prupe.1G039200 targets
Prunus persica, PlantRegMap

Method: promoter scan with the factor's binding motif, no further support

Genes with the motif in their promoter (1673):
Prupe.1G001400, Prupe.1G001600, Prupe.1G002900, Prupe.1G003200, Prupe.1G006400, Prupe.1G008000, Prupe.1G009000, Prupe.1G010300, Prupe.1G012400, Prupe.1G014500, Prupe.1G015100, Prupe.1G015200, Prupe.1G015500, Prupe.1G017100, Prupe.1G017800, Prupe.1G019000, Prupe.1G020000, Prupe.1G020200, Prupe.1G020900, Prupe.1G022200, Prupe.1G024400, Prupe.1G024600, Prupe.1G024900, Prupe.1G025400, Prupe.1G025600,
Prupe.1G026400, Prupe.1G026800, Prupe.1G027900, Prupe.1G029300, Prupe.1G031000, Prupe.1G031800, Prupe.1G034300, Prupe.1G038000, Prupe.1G038800, Prupe.1G040900, Prupe.1G041700, Prupe.1G043000, Prupe.1G044500, Prupe.1G044900, Prupe.1G047300, Prupe.1G047700, Prupe.1G049100, Prupe.1G055100, Prupe.1G056900, Prupe.1G058300, Prupe.1G059100, Prupe.1G061300, Prupe.1G066000, Prupe.1G066300, Prupe.1G066400,
Prupe.1G068400, Prupe.1G069800, Prupe.1G070500, Prupe.1G074100, Prupe.1G075300, Prupe.1G078100, Prupe.1G078200, Prupe.1G079900, Prupe.1G081400, Prupe.1G082800, Prupe.1G083300, Prupe.1G084500, Prupe.1G084800, Prupe.1G085400, Prupe.1G085700, Prupe.1G086300, Prupe.1G086900, Prupe.1G087300, Prupe.1G087900, Prupe.1G088800, Prupe.1G089400, Prupe.1G089800, Prupe.1G093700, Prupe.1G094100, Prupe.1G094500,
Prupe.1G098900, Prupe.1G099500, Prupe.1G101800, Prupe.1G102700, Prupe.1G102900, Prupe.1G103500, Prupe.1G104100, Prupe.1G104400, Prupe.1G106300, Prupe.1G106500, Prupe.1G111400, Prupe.1G113800, Prupe.1G116200, Prupe.1G116500, Prupe.1G117200, Prupe.1G121600, Prupe.1G123400, Prupe.1G124100, Prupe.1G124200, Prupe.1G126100, Prupe.1G128800, Prupe.1G129300, Prupe.1G133500, Prupe.1G135100, Prupe.1G135600,
Prupe.1G140200, Prupe.1G141200, Prupe.1G142500, Prupe.1G144000, Prupe.1G145800, Prupe.1G147000, Prupe.1G147700, Prupe.1G148200, Prupe.1G151500, Prupe.1G156000, Prupe.1G156900, Prupe.1G157700, Prupe.1G157900, Prupe.1G161200, Prupe.1G163200, Prupe.1G163500, Prupe.1G164000, Prupe.1G165100, Prupe.1G165200, Prupe.1G165300, Prupe.1G165400, Prupe.1G165700, Prupe.1G166400, Prupe.1G167600, Prupe.1G167700,
Prupe.1G167900, Prupe.1G168000, Prupe.1G168700, Prupe.1G172700, Prupe.1G173400, Prupe.1G174700, Prupe.1G175500, Prupe.1G175800, Prupe.1G179300, Prupe.1G180100, Prupe.1G181100, Prupe.1G186700, Prupe.1G191900, Prupe.1G196000, Prupe.1G199100, Prupe.1G199500, Prupe.1G203400, Prupe.1G205400, Prupe.1G207300, Prupe.1G207700, Prupe.1G211400, Prupe.1G212700, Prupe.1G213400, Prupe.1G214200, Prupe.1G217500,
Prupe.1G218600, Prupe.1G218700, Prupe.1G219000, Prupe.1G222700, Prupe.1G224000, Prupe.1G224800, Prupe.1G225600, Prupe.1G228400, Prupe.1G233600, Prupe.1G236200, Prupe.1G236300, Prupe.1G236400, Prupe.1G236900, Prupe.1G237100, Prupe.1G238800, Prupe.1G240900, Prupe.1G241700, Prupe.1G241800, Prupe.1G243200, Prupe.1G243800, Prupe.1G245300, Prupe.1G248500, Prupe.1G250600, Prupe.1G251100, Prupe.1G251500,
Prupe.1G253100, Prupe.1G253800, Prupe.1G254600, Prupe.1G255200, Prupe.1G255400, Prupe.1G260500, Prupe.1G264000, Prupe.1G264400, Prupe.1G264700, Prupe.1G265100, Prupe.1G265700, Prupe.1G267700, Prupe.1G271700, Prupe.1G271900, Prupe.1G276600, Prupe.1G277200, Prupe.1G277300, Prupe.1G278900, Prupe.1G280300, Prupe.1G282600, Prupe.1G283900, Prupe.1G293900, Prupe.1G294100, Prupe.1G295300, Prupe.1G296700,
Prupe.1G298700, Prupe.1G299000, Prupe.1G299900, Prupe.1G300000, Prupe.1G301000, Prupe.1G301900, Prupe.1G302200, Prupe.1G303200, Prupe.1G307100, Prupe.1G307800, Prupe.1G307900, Prupe.1G310500, Prupe.1G311000, Prupe.1G312200, Prupe.1G312900, Prupe.1G313000, Prupe.1G313100, Prupe.1G315000, Prupe.1G315400, Prupe.1G316500, Prupe.1G319500, Prupe.1G320700, Prupe.1G321600, Prupe.1G321700, Prupe.1G321800,
Prupe.1G323700, Prupe.1G325400, Prupe.1G326200, Prupe.1G327000, Prupe.1G327200, Prupe.1G329800, Prupe.1G330600, Prupe.1G330700, Prupe.1G332200, Prupe.1G332500, Prupe.1G333900, Prupe.1G336000, Prupe.1G340800, Prupe.1G341300, Prupe.1G342400, Prupe.1G342700, Prupe.1G343900, Prupe.1G344000, Prupe.1G345600, Prupe.1G347700, Prupe.1G348000, Prupe.1G349100, Prupe.1G349400, Prupe.1G353100, Prupe.1G353500,
Prupe.1G354200, Prupe.1G354500, Prupe.1G354700, Prupe.1G356100, Prupe.1G363300, Prupe.1G363600, Prupe.1G366100, Prupe.1G367700, Prupe.1G368200, Prupe.1G370200, Prupe.1G370900, Prupe.1G371200, Prupe.1G373600, Prupe.1G376000, Prupe.1G376500, Prupe.1G376800, Prupe.1G377300, Prupe.1G378100, Prupe.1G381300, Prupe.1G383200, Prupe.1G384000, Prupe.1G385100, Prupe.1G387700, Prupe.1G390800, Prupe.1G393000,
Prupe.1G394900, Prupe.1G395800, Prupe.1G395900, Prupe.1G396600, Prupe.1G397100, Prupe.1G401400, Prupe.1G402700, Prupe.1G403000, Prupe.1G403300, Prupe.1G405200, Prupe.1G405600, Prupe.1G405700, Prupe.1G407600, Prupe.1G407700, Prupe.1G409600, Prupe.1G413400, Prupe.1G416000, Prupe.1G416100, Prupe.1G417100, Prupe.1G419800, Prupe.1G423500, Prupe.1G423600, Prupe.1G424200, Prupe.1G424400, Prupe.1G424600,
Prupe.1G426700, Prupe.1G428600, Prupe.1G429000, Prupe.1G429300, Prupe.1G429400, Prupe.1G432000, Prupe.1G432300, Prupe.1G433500, Prupe.1G438900, Prupe.1G441800, Prupe.1G448200, Prupe.1G448500, Prupe.1G449100, Prupe.1G449900, Prupe.1G452600, Prupe.1G453000, Prupe.1G453800, Prupe.1G457600, Prupe.1G458000, Prupe.1G459000, Prupe.1G459100, Prupe.1G459800, Prupe.1G465600, Prupe.1G466700, Prupe.1G468100,
Prupe.1G469000, Prupe.1G474800, Prupe.1G480100, Prupe.1G481200, Prupe.1G481400, Prupe.1G482300, Prupe.1G487200, Prupe.1G488700, Prupe.1G489300, Prupe.1G489400, Prupe.1G492600, Prupe.1G494800, Prupe.1G495700, Prupe.1G500600, Prupe.1G502200, Prupe.1G503000, Prupe.1G504000, Prupe.1G504800, Prupe.1G507500, Prupe.1G508200, Prupe.1G509200, Prupe.1G509400, Prupe.1G509800, Prupe.1G510000, Prupe.1G511900,
Prupe.1G513900, Prupe.1G514700, Prupe.1G515600, Prupe.1G516400, Prupe.1G521400, Prupe.1G526300, Prupe.1G531300, Prupe.1G531400, Prupe.1G531600, Prupe.1G533800, Prupe.1G536000, Prupe.1G536600, Prupe.1G536700, Prupe.1G538400, Prupe.1G539400, Prupe.1G540700, Prupe.1G543000, Prupe.1G543800, Prupe.1G544000, Prupe.1G545600, Prupe.1G548800, Prupe.1G549200, Prupe.1G550100, Prupe.1G552200, Prupe.1G552900,
Prupe.1G553900, Prupe.1G556200, Prupe.1G557500, Prupe.1G559000, Prupe.1G561100, Prupe.1G561200, Prupe.1G563300, Prupe.1G570200, Prupe.1G570900, Prupe.1G576200, Prupe.1G578700, Prupe.1G580300, Prupe.1G580500, Prupe.1G580600, Prupe.1G581700, Prupe.1G582000, Prupe.1G582300, Prupe.1G583700, Prupe.1G586500, Prupe.1G586600, Prupe.1G587300, Prupe.2G001800, Prupe.2G002400, Prupe.2G002800, Prupe.2G002900,
Prupe.2G003700, Prupe.2G008300, Prupe.2G010700, Prupe.2G010800, Prupe.2G013200, Prupe.2G013900, Prupe.2G016500, Prupe.2G017200, Prupe.2G017800, Prupe.2G019300, Prupe.2G020700, Prupe.2G022800, Prupe.2G023500, Prupe.2G025200, Prupe.2G026300, Prupe.2G027400, Prupe.2G027600, Prupe.2G028800, Prupe.2G029100, Prupe.2G029200, Prupe.2G029300, Prupe.2G032300, Prupe.2G035300, Prupe.2G036700, Prupe.2G037100,
Prupe.2G037800, Prupe.2G040000, Prupe.2G040500, Prupe.2G042000, Prupe.2G050200, Prupe.2G050500, Prupe.2G053100, Prupe.2G053800, Prupe.2G057600, Prupe.2G058300, Prupe.2G061000, Prupe.2G061100, Prupe.2G063400, Prupe.2G065500, Prupe.2G066000, Prupe.2G067300, Prupe.2G068100, Prupe.2G072000, Prupe.2G072600, Prupe.2G073800, Prupe.2G074600, Prupe.2G075800, Prupe.2G075900, Prupe.2G078000, Prupe.2G079400,
Prupe.2G081900, Prupe.2G087400, Prupe.2G091200, Prupe.2G091500, Prupe.2G096700, Prupe.2G097100, Prupe.2G099100, Prupe.2G102900, Prupe.2G107200, Prupe.2G107400, Prupe.2G108700, Prupe.2G109100, Prupe.2G110200, Prupe.2G112800, Prupe.2G113500, Prupe.2G114700, Prupe.2G114800, Prupe.2G116100, Prupe.2G117800, Prupe.2G118500, Prupe.2G121200, Prupe.2G122000, Prupe.2G122600, Prupe.2G123200, Prupe.2G123300,
Prupe.2G124600, Prupe.2G131900, Prupe.2G133900, Prupe.2G135900, Prupe.2G142600, Prupe.2G144200, Prupe.2G147500, Prupe.2G149500, Prupe.2G149700, Prupe.2G151100, Prupe.2G154200, Prupe.2G154300, Prupe.2G154500, Prupe.2G157300, Prupe.2G158500, Prupe.2G158600, Prupe.2G160600, Prupe.2G161800, Prupe.2G165300, Prupe.2G166600, Prupe.2G168500, Prupe.2G168600, Prupe.2G170900, Prupe.2G171200, Prupe.2G173400,
Prupe.2G175000, Prupe.2G178000, Prupe.2G178400, Prupe.2G180800, Prupe.2G181400, Prupe.2G183000, Prupe.2G183300, Prupe.2G185800, Prupe.2G186100, Prupe.2G187700, Prupe.2G190300, Prupe.2G191700, Prupe.2G191900, Prupe.2G192900, Prupe.2G194000, Prupe.2G195300, Prupe.2G197800, Prupe.2G198300, Prupe.2G198400, Prupe.2G199200, Prupe.2G203900, Prupe.2G204600, Prupe.2G207100, Prupe.2G207300, Prupe.2G207400,
Prupe.2G210200, Prupe.2G210300, Prupe.2G211700, Prupe.2G212600, Prupe.2G213200, Prupe.2G213900, Prupe.2G214000, Prupe.2G214400, Prupe.2G217000, Prupe.2G217100, Prupe.2G217200, Prupe.2G218400, Prupe.2G219300, Prupe.2G219700, Prupe.2G223100, Prupe.2G223200, Prupe.2G225200, Prupe.2G225500, Prupe.2G227500, Prupe.2G227900, Prupe.2G232600, Prupe.2G233800, Prupe.2G233900, Prupe.2G234800, Prupe.2G240900,
Prupe.2G250300, Prupe.2G251300, Prupe.2G252000, Prupe.2G256400, Prupe.2G256500, Prupe.2G258600, Prupe.2G258900, Prupe.2G261900, Prupe.2G262900, Prupe.2G263600, Prupe.2G263700, Prupe.2G265300, Prupe.2G269200, Prupe.2G269300, Prupe.2G277000, Prupe.2G280100, Prupe.2G283100, Prupe.2G283200, Prupe.2G283400, Prupe.2G284800, Prupe.2G284900, Prupe.2G286700, Prupe.2G288700, Prupe.2G288900, Prupe.2G289500,
Prupe.2G289700, Prupe.2G293000, Prupe.2G295800, Prupe.2G297000, Prupe.2G298800, Prupe.2G298900, Prupe.2G300600, Prupe.2G302300, Prupe.2G302500, Prupe.2G302900, Prupe.2G303100, Prupe.2G309500, Prupe.2G310200, Prupe.2G311000, Prupe.2G312600, Prupe.2G314300, Prupe.2G315400, Prupe.2G318100, Prupe.2G319100, Prupe.2G319800, Prupe.2G320900, Prupe.2G321400, Prupe.2G328900, Prupe.3G003100, Prupe.3G004200,
Prupe.3G005700, Prupe.3G008500, Prupe.3G009800, Prupe.3G013700, Prupe.3G015500, Prupe.3G027200, Prupe.3G029500, Prupe.3G029700, Prupe.3G030100, Prupe.3G031500, Prupe.3G032600, Prupe.3G035600, Prupe.3G038300, Prupe.3G044400, Prupe.3G045900, Prupe.3G051400, Prupe.3G053500, Prupe.3G055700, Prupe.3G057500, Prupe.3G060200, Prupe.3G061700, Prupe.3G061800, Prupe.3G064900, Prupe.3G065000, Prupe.3G066800,
Prupe.3G068800, Prupe.3G069500, Prupe.3G069600, Prupe.3G074100, Prupe.3G075900, Prupe.3G077100, Prupe.3G078700, Prupe.3G079900, Prupe.3G080300, Prupe.3G086300, Prupe.3G087300, Prupe.3G087400, Prupe.3G088700, Prupe.3G088900, Prupe.3G089300, Prupe.3G090700, Prupe.3G095200, Prupe.3G099200, Prupe.3G099400, Prupe.3G099500, Prupe.3G101600, Prupe.3G102100, Prupe.3G105200, Prupe.3G105700, Prupe.3G106800,
Prupe.3G108200, Prupe.3G110500, Prupe.3G113300, Prupe.3G113700, Prupe.3G116200, Prupe.3G118300, Prupe.3G120300, Prupe.3G121800, Prupe.3G123100, Prupe.3G123200, Prupe.3G124400, Prupe.3G125300, Prupe.3G126100, Prupe.3G127500, Prupe.3G128500, Prupe.3G128600, Prupe.3G131800, Prupe.3G133000, Prupe.3G133100, Prupe.3G134400, Prupe.3G135200, Prupe.3G135900, Prupe.3G137000, Prupe.3G137900, Prupe.3G139900,
Prupe.3G143800, Prupe.3G143900, Prupe.3G144000, Prupe.3G145200, Prupe.3G146300, Prupe.3G148300, Prupe.3G148700, Prupe.3G149400, Prupe.3G154300, Prupe.3G154900, Prupe.3G155300, Prupe.3G155900, Prupe.3G156300, Prupe.3G157600, Prupe.3G158700, Prupe.3G159100, Prupe.3G160900, Prupe.3G163500, Prupe.3G165300, Prupe.3G166800, Prupe.3G167400, Prupe.3G170100, Prupe.3G171700, Prupe.3G171800, Prupe.3G171900,
Prupe.3G172000, Prupe.3G172800, Prupe.3G174300, Prupe.3G174800, Prupe.3G175500, Prupe.3G177300, Prupe.3G185700, Prupe.3G191300, Prupe.3G191700, Prupe.3G192600, Prupe.3G193800, Prupe.3G197300, Prupe.3G199400, Prupe.3G201200, Prupe.3G205600, Prupe.3G208300, Prupe.3G210400, Prupe.3G212400, Prupe.3G212900, Prupe.3G213800, Prupe.3G217200, Prupe.3G218800, Prupe.3G220100, Prupe.3G222500, Prupe.3G225200,
Prupe.3G225300, Prupe.3G225400, Prupe.3G233100, Prupe.3G236100, Prupe.3G236500, Prupe.3G237000, Prupe.3G237800, Prupe.3G240100, Prupe.3G245600, Prupe.3G246200, Prupe.3G246300, Prupe.3G249100, Prupe.3G249200, Prupe.3G249700, Prupe.3G250900, Prupe.3G251100, Prupe.3G251600, Prupe.3G252800, Prupe.3G257300, Prupe.3G259900, Prupe.3G260000, Prupe.3G260200, Prupe.3G261500, Prupe.3G265600, Prupe.3G271800,
Prupe.3G274200, Prupe.3G275000, Prupe.3G275100, Prupe.3G277100, Prupe.3G277200, Prupe.3G278400, Prupe.3G278900, Prupe.3G279300, Prupe.3G279500, Prupe.3G281800, Prupe.3G284900, Prupe.3G285700, Prupe.3G288300, Prupe.3G289000, Prupe.3G291200, Prupe.3G291600, Prupe.3G293100, Prupe.3G295600, Prupe.3G296600, Prupe.3G298400, Prupe.3G300700, Prupe.3G301600, Prupe.3G303200, Prupe.3G303300, Prupe.3G303400,
Prupe.3G303800, Prupe.3G304500, Prupe.3G306400, Prupe.3G308000, Prupe.3G308300, Prupe.3G311200, Prupe.3G314000, Prupe.4G000100, Prupe.4G001600, Prupe.4G002100, Prupe.4G003100, Prupe.4G003300, Prupe.4G003800, Prupe.4G004700, Prupe.4G005000, Prupe.4G007000, Prupe.4G007800, Prupe.4G009400, Prupe.4G011100, Prupe.4G012500, Prupe.4G015000, Prupe.4G017800, Prupe.4G018500, Prupe.4G018600, Prupe.4G019700,
Prupe.4G027900, Prupe.4G028900, Prupe.4G030500, Prupe.4G030600, Prupe.4G031000, Prupe.4G031900, Prupe.4G035200, Prupe.4G038100, Prupe.4G038200, Prupe.4G038400, Prupe.4G040600, Prupe.4G041100, Prupe.4G041400, Prupe.4G042800, Prupe.4G045900, Prupe.4G047200, Prupe.4G048400, Prupe.4G049000, Prupe.4G051200, Prupe.4G057400, Prupe.4G058000, Prupe.4G059900, Prupe.4G060100, Prupe.4G062900, Prupe.4G063200,
Prupe.4G065600, Prupe.4G068100, Prupe.4G073200, Prupe.4G074200, Prupe.4G076500, Prupe.4G077900, Prupe.4G080500, Prupe.4G080600, Prupe.4G082100, Prupe.4G087600, Prupe.4G087700, Prupe.4G089400, Prupe.4G100400, Prupe.4G101800, Prupe.4G101900, Prupe.4G102100, Prupe.4G102400, Prupe.4G103000, Prupe.4G104900, Prupe.4G105000, Prupe.4G107300, Prupe.4G109900, Prupe.4G117000, Prupe.4G129000, Prupe.4G129100,
Prupe.4G129200, Prupe.4G130100, Prupe.4G131300, Prupe.4G132000, Prupe.4G137800, Prupe.4G149700, Prupe.4G150300, Prupe.4G154600, Prupe.4G157900, Prupe.4G165500, Prupe.4G167200, Prupe.4G167500, Prupe.4G168600, Prupe.4G169000, Prupe.4G171200, Prupe.4G173600, Prupe.4G175000, Prupe.4G175500, Prupe.4G175600, Prupe.4G176900, Prupe.4G179700, Prupe.4G180000, Prupe.4G180200, Prupe.4G181600, Prupe.4G183100,
Prupe.4G184700, Prupe.4G185300, Prupe.4G187800, Prupe.4G190100, Prupe.4G193900, Prupe.4G194500, Prupe.4G195900, Prupe.4G197700, Prupe.4G200300, Prupe.4G206100, Prupe.4G206500, Prupe.4G208800, Prupe.4G211900, Prupe.4G213500, Prupe.4G217100, Prupe.4G221200, Prupe.4G222500, Prupe.4G224700, Prupe.4G225800, Prupe.4G226000, Prupe.4G226100, Prupe.4G226200, Prupe.4G226300, Prupe.4G226900, Prupe.4G227000,
Prupe.4G230100, Prupe.4G232400, Prupe.4G233600, Prupe.4G234200, Prupe.4G236000, Prupe.4G236400, Prupe.4G238700, Prupe.4G240500, Prupe.4G240900, Prupe.4G242900, Prupe.4G245500, Prupe.4G245700, Prupe.4G248900, Prupe.4G251600, Prupe.4G251800, Prupe.4G252100, Prupe.4G252800, Prupe.4G254100, Prupe.4G254600, Prupe.4G255700, Prupe.4G257200, Prupe.4G259400, Prupe.4G261600, Prupe.4G262100, Prupe.4G263000,
Prupe.4G263400, Prupe.4G266200, Prupe.4G266400, Prupe.4G266700, Prupe.4G271000, Prupe.4G273200, Prupe.4G273300, Prupe.4G273500, Prupe.4G273900, Prupe.4G282500, Prupe.4G282700, Prupe.4G283500, Prupe.4G283900, Prupe.4G285300, Prupe.4G289500, Prupe.4G289700, Prupe.5G000900, Prupe.5G003600, Prupe.5G004500, Prupe.5G007500, Prupe.5G009000, Prupe.5G009700, Prupe.5G010000, Prupe.5G010700, Prupe.5G011000,
Prupe.5G011600, Prupe.5G012000, Prupe.5G012200, Prupe.5G013100, Prupe.5G014700, Prupe.5G016200, Prupe.5G016400, Prupe.5G017800, Prupe.5G019100, Prupe.5G020100, Prupe.5G029000, Prupe.5G031900, Prupe.5G035400, Prupe.5G035600, Prupe.5G035900, Prupe.5G037200, Prupe.5G037700, Prupe.5G045200, Prupe.5G045500, Prupe.5G047800, Prupe.5G050200, Prupe.5G054500, Prupe.5G057300, Prupe.5G058000, Prupe.5G060500,
Prupe.5G065800, Prupe.5G066700, Prupe.5G067300, Prupe.5G067700, Prupe.5G070900, Prupe.5G072100, Prupe.5G072900, Prupe.5G075200, Prupe.5G076300, Prupe.5G078400, Prupe.5G085800, Prupe.5G086800, Prupe.5G090400, Prupe.5G090600, Prupe.5G090700, Prupe.5G091400, Prupe.5G094800, Prupe.5G105200, Prupe.5G105500, Prupe.5G106200, Prupe.5G107500, Prupe.5G109300, Prupe.5G109400, Prupe.5G110000, Prupe.5G111700,
Prupe.5G115800, Prupe.5G116000, Prupe.5G117400, Prupe.5G118100, Prupe.5G118400, Prupe.5G125700, Prupe.5G127300, Prupe.5G128500, Prupe.5G130300, Prupe.5G132800, Prupe.5G140000, Prupe.5G140700, Prupe.5G143100, Prupe.5G143800, Prupe.5G145900, Prupe.5G151600, Prupe.5G155200, Prupe.5G158900, Prupe.5G159100, Prupe.5G162000, Prupe.5G164200, Prupe.5G170900, Prupe.5G171800, Prupe.5G172100, Prupe.5G173800,
Prupe.5G173900, Prupe.5G176000, Prupe.5G176200, Prupe.5G177100, Prupe.5G178000, Prupe.5G179200, Prupe.5G179400, Prupe.5G180900, Prupe.5G182300, Prupe.5G183700, Prupe.5G186200, Prupe.5G187200, Prupe.5G187700, Prupe.5G190200, Prupe.5G190300, Prupe.5G190500, Prupe.5G190800, Prupe.5G191000, Prupe.5G191500, Prupe.5G191600, Prupe.5G192600, Prupe.5G193700, Prupe.5G195200, Prupe.5G198600, Prupe.5G200000,
Prupe.5G204300, Prupe.5G206300, Prupe.5G208800, Prupe.5G213600, Prupe.5G213700, Prupe.5G217500, Prupe.5G218700, Prupe.5G219000, Prupe.5G220800, Prupe.5G220900, Prupe.5G224600, Prupe.5G228300, Prupe.5G232300, Prupe.5G232700, Prupe.5G234100, Prupe.5G234700, Prupe.5G236900, Prupe.5G237000, Prupe.5G238300, Prupe.5G239500, Prupe.5G239600, Prupe.5G244000, Prupe.5G244700, Prupe.5G245100, Prupe.5G245200,
Prupe.6G004900, Prupe.6G005900, Prupe.6G006000, Prupe.6G006100, Prupe.6G006300, Prupe.6G006700, Prupe.6G007800, Prupe.6G008000, Prupe.6G010300, Prupe.6G010900, Prupe.6G011800, Prupe.6G012600, Prupe.6G020100, Prupe.6G020200, Prupe.6G022900, Prupe.6G023400, Prupe.6G023800, Prupe.6G027800, Prupe.6G034300, Prupe.6G034400, Prupe.6G035300, Prupe.6G035700, Prupe.6G037800, Prupe.6G039300, Prupe.6G040400,
Prupe.6G040600, Prupe.6G043000, Prupe.6G043400, Prupe.6G046300, Prupe.6G050100, Prupe.6G054400, Prupe.6G055700, Prupe.6G056900, Prupe.6G058100, Prupe.6G058300, Prupe.6G059200, Prupe.6G059300, Prupe.6G059900, Prupe.6G060800, Prupe.6G060900, Prupe.6G063000, Prupe.6G066700, Prupe.6G067100, Prupe.6G069000, Prupe.6G071200, Prupe.6G072400, Prupe.6G072600, Prupe.6G074300, Prupe.6G077800, Prupe.6G077900,
Prupe.6G078300, Prupe.6G078800, Prupe.6G080200, Prupe.6G081000, Prupe.6G081600, Prupe.6G084400, Prupe.6G084900, Prupe.6G085900, Prupe.6G086100, Prupe.6G086700, Prupe.6G087000, Prupe.6G090000, Prupe.6G091600, Prupe.6G095900, Prupe.6G096200, Prupe.6G096500, Prupe.6G096600, Prupe.6G098900, Prupe.6G099100, Prupe.6G100200, Prupe.6G101900, Prupe.6G102800, Prupe.6G103800, Prupe.6G104900, Prupe.6G106400,
Prupe.6G109700, Prupe.6G111700, Prupe.6G113000, Prupe.6G113600, Prupe.6G114800, Prupe.6G116000, Prupe.6G116900, Prupe.6G120400, Prupe.6G120700, Prupe.6G121100, Prupe.6G122500, Prupe.6G126900, Prupe.6G129600, Prupe.6G130700, Prupe.6G134700, Prupe.6G141300, Prupe.6G142800, Prupe.6G146600, Prupe.6G147600, Prupe.6G150700, Prupe.6G150900, Prupe.6G151400, Prupe.6G151500, Prupe.6G151800, Prupe.6G156200,
Prupe.6G158200, Prupe.6G159400, Prupe.6G159700, Prupe.6G162100, Prupe.6G163000, Prupe.6G163500, Prupe.6G164900, Prupe.6G166700, Prupe.6G167000, Prupe.6G172900, Prupe.6G173700, Prupe.6G174100, Prupe.6G175500, Prupe.6G176400, Prupe.6G177100, Prupe.6G177200, Prupe.6G177500, Prupe.6G180000, Prupe.6G180500, Prupe.6G183600, Prupe.6G184300, Prupe.6G185700, Prupe.6G186200, Prupe.6G186500, Prupe.6G186600,
Prupe.6G187000, Prupe.6G187100, Prupe.6G188700, Prupe.6G190600, Prupe.6G191200, Prupe.6G193800, Prupe.6G197400, Prupe.6G197600, Prupe.6G199400, Prupe.6G199600, Prupe.6G199700, Prupe.6G201400, Prupe.6G202600, Prupe.6G205600, Prupe.6G206900, Prupe.6G207600, Prupe.6G213500, Prupe.6G214300, Prupe.6G214600, Prupe.6G215100, Prupe.6G217200, Prupe.6G217300, Prupe.6G218000, Prupe.6G220300, Prupe.6G220500,
Prupe.6G221900, Prupe.6G222100, Prupe.6G223300, Prupe.6G226400, Prupe.6G229000, Prupe.6G229100, Prupe.6G230500, Prupe.6G233000, Prupe.6G233700, Prupe.6G233900, Prupe.6G235100, Prupe.6G236500, Prupe.6G240100, Prupe.6G240200, Prupe.6G240300, Prupe.6G242400, Prupe.6G244200, Prupe.6G245300, Prupe.6G248700, Prupe.6G250000, Prupe.6G251600, Prupe.6G253000, Prupe.6G254900, Prupe.6G256400, Prupe.6G257200,
Prupe.6G260500, Prupe.6G260700, Prupe.6G261700, Prupe.6G261900, Prupe.6G262400, Prupe.6G262900, Prupe.6G263600, Prupe.6G263800, Prupe.6G267100, Prupe.6G268200, Prupe.6G268700, Prupe.6G269200, Prupe.6G270700, Prupe.6G271100, Prupe.6G274000, Prupe.6G275300, Prupe.6G284200, Prupe.6G287300, Prupe.6G287400, Prupe.6G287500, Prupe.6G288000, Prupe.6G289500, Prupe.6G290700, Prupe.6G294100, Prupe.6G295000,
Prupe.6G297200, Prupe.6G297600, Prupe.6G298900, Prupe.6G299600, Prupe.6G303800, Prupe.6G303900, Prupe.6G304000, Prupe.6G306200, Prupe.6G311000, Prupe.6G311100, Prupe.6G311500, Prupe.6G313300, Prupe.6G318300, Prupe.6G322200, Prupe.6G322500, Prupe.6G324600, Prupe.6G330400, Prupe.6G332000, Prupe.6G332500, Prupe.6G333200, Prupe.6G333800, Prupe.6G334400, Prupe.6G334900, Prupe.6G335600, Prupe.6G336000,
Prupe.6G337000, Prupe.6G337900, Prupe.6G338500, Prupe.6G341100, Prupe.6G341200, Prupe.6G343000, Prupe.6G343900, Prupe.6G346900, Prupe.6G347000, Prupe.6G348200, Prupe.6G349800, Prupe.6G351100, Prupe.6G353200, Prupe.6G355400, Prupe.6G355500, Prupe.6G356300, Prupe.6G359400, Prupe.6G360300, Prupe.6G361000, Prupe.6G361100, Prupe.6G361500, Prupe.6G362200, Prupe.6G362300, Prupe.6G363000, Prupe.6G364200,
Prupe.6G365600, Prupe.6G365900, Prupe.7G001100, Prupe.7G001600, Prupe.7G001800, Prupe.7G002000, Prupe.7G002100, Prupe.7G002900, Prupe.7G004600, Prupe.7G005300, Prupe.7G006000, Prupe.7G006900, Prupe.7G007000, Prupe.7G007500, Prupe.7G007600, Prupe.7G008800, Prupe.7G009500, Prupe.7G012200, Prupe.7G013200, Prupe.7G013600, Prupe.7G017700, Prupe.7G019600, Prupe.7G023200, Prupe.7G025200, Prupe.7G025300,
Prupe.7G027500, Prupe.7G029900, Prupe.7G031300, Prupe.7G032800, Prupe.7G034300, Prupe.7G035000, Prupe.7G035100, Prupe.7G036600, Prupe.7G040000, Prupe.7G041700, Prupe.7G042200, Prupe.7G042300, Prupe.7G048600, Prupe.7G048800, Prupe.7G051700, Prupe.7G052000, Prupe.7G052600, Prupe.7G054100, Prupe.7G054400, Prupe.7G055800, Prupe.7G060300, Prupe.7G062200, Prupe.7G062900, Prupe.7G063700, Prupe.7G066300,
Prupe.7G067600, Prupe.7G068200, Prupe.7G068800, Prupe.7G071500, Prupe.7G077000, Prupe.7G080400, Prupe.7G082200, Prupe.7G085600, Prupe.7G086500, Prupe.7G087000, Prupe.7G088700, Prupe.7G089000, Prupe.7G089300, Prupe.7G091600, Prupe.7G094100, Prupe.7G097100, Prupe.7G097500, Prupe.7G097900, Prupe.7G098100, Prupe.7G098200, Prupe.7G098800, Prupe.7G098900, Prupe.7G099600, Prupe.7G100600, Prupe.7G102500,
Prupe.7G103800, Prupe.7G104500, Prupe.7G109700, Prupe.7G109900, Prupe.7G110900, Prupe.7G111700, Prupe.7G111800, Prupe.7G116300, Prupe.7G116500, Prupe.7G118300, Prupe.7G118500, Prupe.7G118900, Prupe.7G120400, Prupe.7G120600, Prupe.7G120800, Prupe.7G122500, Prupe.7G123100, Prupe.7G123600, Prupe.7G123700, Prupe.7G124900, Prupe.7G125500, Prupe.7G128600, Prupe.7G129200, Prupe.7G130300, Prupe.7G130400,
Prupe.7G130900, Prupe.7G132100, Prupe.7G132200, Prupe.7G132800, Prupe.7G139000, Prupe.7G139800, Prupe.7G139900, Prupe.7G142600, Prupe.7G143100, Prupe.7G150900, Prupe.7G152200, Prupe.7G154000, Prupe.7G158900, Prupe.7G162400, Prupe.7G163100, Prupe.7G163200, Prupe.7G163300, Prupe.7G163400, Prupe.7G167500, Prupe.7G170100, Prupe.7G171200, Prupe.7G171600, Prupe.7G172800, Prupe.7G172900, Prupe.7G174000,
Prupe.7G174700, Prupe.7G175900, Prupe.7G176700, Prupe.7G178800, Prupe.7G178900, Prupe.7G180700, Prupe.7G181100, Prupe.7G187100, Prupe.7G188700, Prupe.7G190000, Prupe.7G190600, Prupe.7G190700, Prupe.7G192800, Prupe.7G193000, Prupe.7G193600, Prupe.7G194000, Prupe.7G194100, Prupe.7G200300, Prupe.7G201600, Prupe.7G203200, Prupe.7G204200, Prupe.7G206200, Prupe.7G208300, Prupe.7G208900, Prupe.7G209000,
Prupe.7G212700, Prupe.7G215200, Prupe.7G216200, Prupe.7G216500, Prupe.7G219400, Prupe.7G225700, Prupe.7G228500, Prupe.7G228600, Prupe.7G229500, Prupe.7G232200, Prupe.7G235100, Prupe.7G235200, Prupe.7G235300, Prupe.7G236100, Prupe.7G237100, Prupe.7G238500, Prupe.7G241800, Prupe.7G241900, Prupe.7G242200, Prupe.7G246800, Prupe.7G248500, Prupe.7G249700, Prupe.7G250700, Prupe.7G251300, Prupe.7G252800,
Prupe.7G254600, Prupe.7G255300, Prupe.7G257600, Prupe.7G259200, Prupe.7G260700, Prupe.7G265800, Prupe.7G265900, Prupe.7G266800, Prupe.7G269800, Prupe.7G271500, Prupe.7G272000, Prupe.8G002100, Prupe.8G002400, Prupe.8G002800, Prupe.8G003300, Prupe.8G004300, Prupe.8G005600, Prupe.8G008200, Prupe.8G011800, Prupe.8G014600, Prupe.8G018800, Prupe.8G019700, Prupe.8G024400, Prupe.8G025200, Prupe.8G025800,
Prupe.8G025900, Prupe.8G027500, Prupe.8G029000, Prupe.8G030100, Prupe.8G030300, Prupe.8G031200, Prupe.8G031900, Prupe.8G032300, Prupe.8G034300, Prupe.8G034800, Prupe.8G035500, Prupe.8G038000, Prupe.8G038200, Prupe.8G043000, Prupe.8G043700, Prupe.8G044700, Prupe.8G046400, Prupe.8G046800, Prupe.8G049900, Prupe.8G053400, Prupe.8G056400, Prupe.8G059400, Prupe.8G060400, Prupe.8G062800, Prupe.8G063300,
Prupe.8G064100, Prupe.8G066200, Prupe.8G066400, Prupe.8G071100, Prupe.8G073200, Prupe.8G077900, Prupe.8G078600, Prupe.8G079500, Prupe.8G079600, Prupe.8G082100, Prupe.8G085700, Prupe.8G085900, Prupe.8G086400, Prupe.8G087600, Prupe.8G090400, Prupe.8G091100, Prupe.8G091800, Prupe.8G092100, Prupe.8G095600, Prupe.8G099200, Prupe.8G100400, Prupe.8G100600, Prupe.8G101600, Prupe.8G102500, Prupe.8G104800,
Prupe.8G106300, Prupe.8G107600, Prupe.8G108400, Prupe.8G110400, Prupe.8G114300, Prupe.8G115400, Prupe.8G117600, Prupe.8G118000, Prupe.8G121100, Prupe.8G121600, Prupe.8G123600, Prupe.8G128500, Prupe.8G129400, Prupe.8G129800, Prupe.8G130700, Prupe.8G132800, Prupe.8G133300, Prupe.8G133700, Prupe.8G134400, Prupe.8G135300, Prupe.8G136600, Prupe.8G137300, Prupe.8G141600, Prupe.8G142400, Prupe.8G143600,
Prupe.8G144200, Prupe.8G144600, Prupe.8G144700, Prupe.8G146800, Prupe.8G148600, Prupe.8G149200, Prupe.8G150900, Prupe.8G156600, Prupe.8G158500, Prupe.8G160800, Prupe.8G163000, Prupe.8G163500, Prupe.8G164600, Prupe.8G165000, Prupe.8G165700, Prupe.8G169000, Prupe.8G169200, Prupe.8G173000, Prupe.8G173100, Prupe.8G173700, Prupe.8G175300, Prupe.8G175400, Prupe.8G175800, Prupe.8G176000, Prupe.8G176200,
Prupe.8G178800, Prupe.8G180800, Prupe.8G181300, Prupe.8G183300, Prupe.8G184000, Prupe.8G187500, Prupe.8G190800, Prupe.8G193700, Prupe.8G194200, Prupe.8G194300, Prupe.8G195900, Prupe.8G198000, Prupe.8G201900, Prupe.8G206100, Prupe.8G207600, Prupe.8G208700, Prupe.8G214900, Prupe.8G215400, Prupe.8G215500, Prupe.8G222000, Prupe.8G226200, Prupe.8G226800, Prupe.8G228600, Prupe.8G233500, Prupe.8G239900,
Prupe.8G240100, Prupe.8G241100, Prupe.8G247100, Prupe.8G248800, Prupe.8G249400, Prupe.8G252100, Prupe.8G256700, Prupe.8G256900, Prupe.8G257200, Prupe.8G258300, Prupe.8G260000, Prupe.8G262900, Prupe.8G263000, Prupe.8G263800, Prupe.8G265700, Prupe.8G266400, Prupe.8G267100, Prupe.8G268500, Prupe.8G269400, Prupe.8G269900, Prupe.8G270300, Prupe.8G271300, Prupe.I002600
